EMBL GEMs Pantoea rwandensis ND04: Glycolysis / Gluconeogenesis
Organism: Pantoea rwandensis ND04
25 reactions and 40 genes.
The model file names no subsystems; reactions are grouped by the subsystem or pathway that their identifiers have in BiGG, VMH, KEGG or MetaCyc, so a group may be only a fragment of its pathway.

1. Alcohol dehydrogenase (ethanol, NADP) (ALCD2y), EC 1.1.1.1, 1.1.1.184, 1.1.1.2
   Ethanol + Nicotinamide adenine dinucleotide phosphate <=> Acetaldehyde + H+ + Nicotinamide adenine dinucleotide phosphate - reduced  (cytosol)
   Genes: WP_038643626.1

2. Enolase (ENO), EC 4.2.1.11
   D-Glycerate 2-phosphate <=> H2O + Phosphoenolpyruvate  (cytosol)
   Genes: WP_034823037.1

3. Pyruvate kinase (PYK), EC 2.7.1.40
   ADP + H+ + Phosphoenolpyruvate => ATP + Pyruvate  (cytosol)
   Genes: WP_034830699.1 or WP_038646525.1 or WP_038647298.1

4. Pyruvate dehydrogenase (PDH), EC 2.3.1.12
   Coenzyme A + Nicotinamide adenine dinucleotide + Pyruvate => Acetyl-CoA + CO2 + Nicotinamide adenine dinucleotide - reduced  (cytosol)
   Genes: WP_034829620.1 and WP_038649037.1 and WP_038650261.1

5. Pyruvate-ferredoxin oxidoreductase (POR_syn), EC 1.2.7.1, 1.2.7.11
   Coenzyme A + Pyruvate + 2 Oxidized ferredoxin => Acetyl-CoA + CO2 + H+ + 2 Reduced ferredoxin  (cytosol)

6. Phosphoenolpyruvate synthase (PPS), EC 2.7.9.2
   ATP + H2O + Pyruvate => AMP + 2 H+ + Phosphoenolpyruvate + Phosphate  (cytosol)
   Genes: WP_038647320.1

7. Glucose-1-phosphatase (G1PPpp), EC 3.1.3.10
   D-Glucose 1-phosphate + H2O => D-Glucose + Phosphate  (periplasm)
   Genes: WP_038647736.1

8. Phosphoglycerate mutase (PGM), EC 5.4.2.12
   D-Glycerate 2-phosphate <=> 3-Phospho-D-glycerate  (cytosol)
   Genes: WP_038646865.1 or WP_038648152.1 or WP_038649182.1

9. Phosphoglycerate kinase (PGK), EC 2.7.2.3
   3-Phospho-D-glycerate + ATP <=> 3-Phospho-D-glyceroyl phosphate + ADP  (cytosol)
   Genes: WP_038644972.1

10. Glyceraldehyde-3-phosphate dehydrogenase (GAPD), EC 1.2.1.59
   Glyceraldehyde 3-phosphate + Nicotinamide adenine dinucleotide + Phosphate <=> 3-Phospho-D-glyceroyl phosphate + H+ + Nicotinamide adenine dinucleotide - reduced  (cytosol)
   Genes: WP_034828788.1 or WP_038646408.1

11. Glyceraldehyde-3-phosphate dehydrogenase (NAD(P)+) (phosphorylating) (GAPDi_nadp), EC 1.2.1.59
   3-Phospho-D-glyceroyl phosphate + H+ + Nicotinamide adenine dinucleotide phosphate - reduced => Glyceraldehyde 3-phosphate + Nicotinamide adenine dinucleotide phosphate + Phosphate  (cytosol)
   Genes: WP_038646408.1

12. Fructose-bisphosphate aldolase (FBA), EC 4.1.2.13
   D-Fructose 1,6-bisphosphate <=> Dihydroxyacetone phosphate + Glyceraldehyde 3-phosphate  (cytosol)
   Genes: WP_034823221.1 or WP_038646276.1 or WP_038646940.1 or WP_038647132.1 or WP_038649997.1

13. Triose-phosphate isomerase (TPI), EC 5.3.1.1
   Dihydroxyacetone phosphate <=> Glyceraldehyde 3-phosphate  (cytosol)
   Genes: WP_038644077.1 or WP_038647037.1

14. Fructose-bisphosphatase (FBP), EC 3.1.3.11
   D-Fructose 1,6-bisphosphate + H2O => D-Fructose 6-phosphate + Phosphate  (cytosol)
   Genes: WP_038644085.1 or WP_038644485.1 or WP_038648619.1

15. Phosphofructokinase (PFK), EC 2.7.1.11
   ATP + D-Fructose 6-phosphate => ADP + D-Fructose 1,6-bisphosphate + H+  (cytosol)
   Genes: WP_034823768.1 or WP_038647138.1

16. Glucose-6-phosphate isomerase (PGI), EC 5.3.1.9
   D-Glucose 6-phosphate <=> D-Fructose 6-phosphate  (cytosol)
   Genes: WP_038649725.1

17. Glucose-1-phosphatase (G1PP), EC 3.1.3.10
   D-Glucose 1-phosphate + H2O => D-Glucose + Phosphate  (cytosol)
   Genes: WP_038647736.1

18. Hexokinase (D-glucose:ATP) (HEX1), EC 2.7.1.2
   ATP + D-Glucose => ADP + D-Glucose 6-phosphate + H+  (cytosol)
   Genes: WP_038643916.1 or WP_038645611.1 or WP_038646898.1

19. Glucose-6-phosphate phosphatase (G6PP), EC 3.1.3.9
   D-Glucose 6-phosphate + H2O => D-Glucose + Phosphate  (cytosol)
   Genes: WP_038648371.1

20. 1,4-alpha-glucan branching enzyme (glycogen -> bglycogen) (GLBRAN2), EC 2.4.1.18
   Glycogen => Branching glycogen  (cytosol)
   Genes: WP_038643708.1

21. Glycogen phosphorylase (GLCP2), EC 2.4.1.1
   Branching glycogen + Phosphate => D-Glucose 1-phosphate  (cytosol)
   Genes: WP_038643703.1 or WP_038644258.1

22. Glucose-1-phosphate adenylyltransferase (GLGC), EC 2.7.7.27
   ATP + D-Glucose 1-phosphate + H+ => ADPglucose + Diphosphate  (cytosol)
   Genes: WP_038643705.1

23. Glycogen synthase (ADPGlc) (GLCS1), EC 2.4.1.21
   ADPglucose => ADP + Glycogen + H+  (cytosol)
   Genes: WP_038643704.1 or WP_038644055.1

24. Glycogen phosphorylase (GLCP)
   Glycogen + Phosphate => D-Glucose 1-phosphate  (cytosol)
   Genes: WP_038643703.1 or WP_038644258.1

25. Glycogen debranching enzyme (bglycogen -> glycogen) (GLDBRAN2), EC 2.4.1.18
   Branching glycogen => Glycogen  (cytosol)
   Genes: WP_038643706.1

Genes: WP_038643626.1, WP_034823037.1, WP_034823221.1, WP_038646276.1, WP_038646940.1, WP_038647132.1, WP_038649997.1, WP_038644085.1, WP_038644485.1, WP_038648619.1, WP_038647736.1, WP_038648371.1, WP_034828788.1, WP_038646408.1, WP_038643708.1, WP_038643703.1, WP_038644258.1, WP_038643704.1, WP_038644055.1, WP_038643706.1, WP_038643705.1, WP_038643916.1, WP_038645611.1, WP_038646898.1, WP_034829620.1, WP_038649037.1, WP_038650261.1, WP_034823768.1, WP_038647138.1, WP_038649725.1, WP_038644972.1, WP_038646865.1, WP_038648152.1, WP_038649182.1, WP_038647320.1, WP_034830699.1, WP_038646525.1, WP_038647298.1, WP_038644077.1, WP_038647037.1